Glyoxylate and dicarboxylate metabolism - Trichoderma atroviride
KEGG pathway tatv00630
Organism: Trichoderma atroviride (Eukaryotes > Fungi > Ascomycetes > Sordariomycetes)
The steps and any description are KEGG's general ones. This genome's genes are matched to them by orthology.
Class: Metabolism > Carbohydrate metabolism

[Glyoxylate cycle (module M00012, complete in this genome)]
1. Acetyl-CoA + Oxaloacetate <=> Citrate. Citrate + CoA <=> Acetyl-CoA + H2O + Oxaloacetate (R00351, EC 2.3.3.1, 2.3.3.5). Catalysed by citrate synthase: TrAtP1_005610 (25775648); 2-methylcitrate synthase: TrAtP1_012071 (25781183).
2. Citrate <=> cis-Aconitate. Citrate <=> cis-Aconitate + H2O (R01325, EC 4.2.1.3). Catalysed by aconitate hydratase: TrAtP1_008036 (25776036), TrAtP1_002880 (90959119).
3. cis-Aconitate <=> Isocitrate. Isocitrate <=> cis-Aconitate + H2O (R01900, EC 4.2.1.3). Catalysed by aconitate hydratase: TrAtP1_008036, TrAtP1_002880.
4. Isocitrate => Glyoxylate. Isocitrate <=> Succinate + Glyoxylate (R00479, EC 4.1.3.1). Catalysed by isocitrate/methylisocitrate lyase: TrAtP1_004761 (25775918), TrAtP1_012070 (25776251).
5. Acetyl-CoA + Glyoxylate <=> (S)-Malate. (S)-Malate + CoA <=> Acetyl-CoA + H2O + Glyoxylate (R00472, EC 2.3.3.9). Catalysed by malate synthase: TrAtP1_008903 (25778936).
6. (S)-Malate <=> Oxaloacetate. (S)-Malate + NAD+ <=> Oxaloacetate + NADH + H+ (R00342, EC 1.1.1.37). Catalysed by malate dehydrogenase: TrAtP1_009713 (25780972), TrAtP1_002958 (25781452).

[Photorespiration (module M00532, partly present)]
1. D-Ribulose 1,5-bisphosphate => 2-Phosphoglycolate + 3-Phospho-D-glycerate. Reaction R03140. No gene is listed for this step.
2. 2-Phosphoglycolate => Glycolate. 2-Phosphoglycolate + H2O <=> Glycolate + Orthophosphate (R01334, EC 3.1.3.18). Catalysed by phosphoglycolate phosphatase: TrAtP1_005587 (25776238).
3. Glycolate + Oxygen <=> Glyoxylate + Hydrogen peroxide (R00475, EC 1.1.3.15). Catalysed by (S)-2-hydroxy-acid oxidase: TrAtP1_007179 (25779232), TrAtP1_005201 (25782982).
4. Hydrogen peroxide => Oxygen. 2 Hydrogen peroxide <=> Oxygen + 2 H2O (R00009, EC 1.11.1.6). Catalysed by catalase: TrAtP1_013107 (25776134), TrAtP1_007534 (25778330), TrAtP1_012696 (25779607), TrAtP1_005104 (25780466), TrAtP1_000529 (25780855), TrAtP1_011385 (25785829), TrAtP1_003132 (25786121).
5. From the product of step 3: Glyoxylate + L-Glutamate => 2-Oxoglutarate + Glycine. Glycine + 2-Oxoglutarate <=> Glyoxylate + L-Glutamate (R00372, EC 2.6.1.44). Catalysed by alanine-glyoxylate transaminase / serine-glyoxylate transaminase / serine-pyruvate transaminase: TrAtP1_004783 (25779023).
* Alternative to step 5: Glyoxylate => Glycine. L-Alanine + Glyoxylate <=> Pyruvate + Glycine (R00369, EC 2.6.1.44). Catalysed by alanine-glyoxylate transaminase / serine-glyoxylate transaminase / serine-pyruvate transaminase: TrAtP1_004783.
6. Glycine => L-Serine. 5,10-Methylenetetrahydrofolate + Glycine + H2O <=> Tetrahydrofolate + L-Serine (R00945, EC 2.1.2.1). Catalysed by glycine hydroxymethyltransferase: TrAtP1_008437 (25781670), TrAtP1_001140 (25781984).
7. L-Serine + Glyoxylate <=> Hydroxypyruvate + Glycine (R00588, EC 2.6.1.45). Catalysed by alanine-glyoxylate transaminase / serine-glyoxylate transaminase / serine-pyruvate transaminase: TrAtP1_004783.
8. Hydroxypyruvate => D-Glycerate. D-Glycerate + NAD+ <=> Hydroxypyruvate + NADH + H+ (R01388, EC 1.1.1.26). Catalysed by glyoxylate reductase: TrAtP1_012228 (25781167), TrAtP1_009758 (90960603).
9. D-Glycerate => 3-Phospho-D-glycerate. ATP + D-Glycerate <=> ADP + 3-Phospho-D-glycerate (R01514, EC 2.7.1.31). Catalysed by D-glycerate 3-kinase: TrAtP1_001345 (25779746).
10. From the product of step 7: Glycine => Ammonia. Glycine + Tetrahydrofolate + NAD+ <=> 5,10-Methylenetetrahydrofolate + Ammonia + CO2 + NADH + H+ (R01221, EC 1.4.1.27). Catalysed by glycine cleavage system P protein (glycine dehydrogenase): TrAtP1_012880 (25777873); dihydrolipoyl dehydrogenase: TrAtP1_008063 (25781609); glycine cleavage system T protein (aminomethyltransferase): TrAtP1_003599 (25781557); glycine cleavage system H protein: TrAtP1_011837 (25782284).

[Further reactions]
* Acetyl-CoA => Acetoacetyl-CoA. 2 Acetyl-CoA <=> CoA + Acetoacetyl-CoA (R00238, EC 2.3.1.9). Catalysed by acetyl-CoA C-acetyltransferase: TrAtP1_001649 (25776000), TrAtP1_006682 (25782498).
* Oxalate => Formate. Oxalate <=> Formate + CO2 (R00522, EC 4.1.1.2). Catalysed by oxalate decarboxylase: TrAtP1_000064 (25785676).
* Formate <=> CO2. Formate + NAD+ <=> H+ + CO2 + NADH (R00519, EC 1.17.1.9). Catalysed by formate dehydrogenase: TrAtP1_011368 (25782230).
* Oxalate => Oxalyl-CoA. ATP + Oxalate + CoA <=> AMP + Diphosphate + Oxalyl-CoA (R01558, EC 6.2.1.8). Catalysed by oxalate---CoA ligase: TrAtP1_009130 (25778029).
* Glycolate <=> Glyoxylate. Glycolate + NAD+ <=> Glyoxylate + NADH + H+ (R00717, EC 1.1.1.26). Catalysed by glyoxylate reductase: TrAtP1_012228, TrAtP1_009758.
* L-Glutamate => L-Glutamine. ATP + L-Glutamate + Ammonia <=> ADP + Orthophosphate + L-Glutamine (R00253, EC 6.3.1.2). Catalysed by glutamine synthetase: TrAtP1_012068 (25775015), TrAtP1_010367 (25781206).
* Acetate => Acetyl-CoA. ATP + Acetate + CoA <=> AMP + Diphosphate + Acetyl-CoA (R00235, EC 6.2.1.1). Catalysed by acetyl-CoA synthetase: TrAtP1_000352 (25775740).
* 4-Hydroxy-2-oxoglutarate <=> Pyruvate + Glyoxylate (R00470, EC 4.1.3.16). Catalysed by 4-hydroxy-2-oxoglutarate aldolase: TrAtP1_006429 (25775279), TrAtP1_008221 (25781633), TrAtP1_009982 (25785766).
* N-Formylderivatives => Formate. Formamide + H2O <=> Formate + Ammonia (R00524, EC 3.5.1.49). Catalysed by formamidase: TrAtP1_003004 (25781463).
* N-Formylderivatives => Formate. 10-Formyltetrahydrofolate + H2O <=> Formate + Tetrahydrofolate (R00944, EC 3.5.1.10). Catalysed by formyltetrahydrofolate deformylase: TrAtP1_011823 (25782567).

[Modules complete in this genome]
* Glyoxylate cycle (M00012)
* Glycine cleavage system (M00621)
